Organism: Granulicella rosea. Proteins placed by automatic annotation (unreviewed entries).

Other members. Genes: efp (SAMN05421770_10544, A0A239KLU0), efp (SAMN05421770_10975, A0A239M473)

Pathway: polypeptide chain elongation (protein biosynthesis) in Granulicella rosea.
